Ethanolamine degradation in Trujillonella endophytica

Class: Amine and polyamine degradation. Proteins placed by automatic annotation (unreviewed entries).

Member: ethanolamine ammonia-lyase (EC 4.3.1.7). Genes: eutB (SAMN05660991_00032, A0A1H8P9A5), eutC (SAMN05660991_00033, A0A1H8P9L4)
  ethanolamine = acetaldehyde + NH4(+) [RHEA:15313]
